# Valine, leucine and isoleucine biosynthesis - Pimelobacter simplex
KEGG pathway psim00290
Organism: Pimelobacter simplex (Prokaryotes > Bacteria > Actinomycetota > Pimelobacter)
Genes are placed on KEGG's reference pathway by orthology. The organism may not use every step.
Class: Metabolism > Amino acid metabolism

[Valine/isoleucine biosynthesis, pyruvate => valine / 2-oxobutanoate => isoleucine (module M00019, complete in this genome)]
1. Pyruvate => (S)-2-Acetolactate. (S)-2-Acetolactate + CO2 <=> 2 Pyruvate (R00226, EC 2.2.1.6). Catalysed by acetolactate synthase I/III small subunit: KR76_19190.
2. (S)-2-Acetolactate <=> 3-Hydroxy-3-methyl-2-oxobutanoic acid (R05071, EC 1.1.1.86). Catalysed by ketol-acid reductoisomerase: KR76_19185.
3. 3-Hydroxy-3-methyl-2-oxobutanoic acid <=> (R)-2,3-Dihydroxy-3-methylbutanoate. (R)-2,3-Dihydroxy-3-methylbutanoate + NADP+ <=> 3-Hydroxy-3-methyl-2-oxobutanoic acid + NADPH + H+ (R04440, EC 1.1.1.86). Catalysed by ketol-acid reductoisomerase: KR76_19185.
Alternative to steps 2-3: (S)-2-Acetolactate => (R)-2,3-Dihydroxy-3-methylbutanoate. (R)-2,3-Dihydroxy-3-methylbutanoate + NADP+ <=> (S)-2-Acetolactate + NADPH + H+ (R04439, EC 1.1.1.86). Catalysed by ketol-acid reductoisomerase: KR76_19185.
4. (R)-2,3-Dihydroxy-3-methylbutanoate => 3-Methyl-2-oxobutanoic acid. (R)-2,3-Dihydroxy-3-methylbutanoate <=> 3-Methyl-2-oxobutanoic acid + H2O (R04441, EC 4.2.1.9). Catalysed by dihydroxy-acid dehydratase: KR76_19265.
5. 3-Methyl-2-oxobutanoic acid => L-Valine. Reaction R01214. No gene is listed for this step.
6. New starting compound: 2-Oxobutanoate => (S)-2-Aceto-2-hydroxybutanoate. Pyruvate + 2-Oxobutanoate <=> (S)-2-Aceto-2-hydroxybutanoate + CO2 (R08648, EC 2.2.1.6). Catalysed by acetolactate synthase I/III small subunit: KR76_19190.
7. (S)-2-Aceto-2-hydroxybutanoate <=> (R)-3-Hydroxy-3-methyl-2-oxopentanoate (R05069, EC 1.1.1.86). Catalysed by ketol-acid reductoisomerase: KR76_19185.
8. (R)-3-Hydroxy-3-methyl-2-oxopentanoate <=> (R)-2,3-Dihydroxy-3-methylpentanoate. (R)-2,3-Dihydroxy-3-methylpentanoate + NADP+ <=> (R)-3-Hydroxy-3-methyl-2-oxopentanoate + NADPH + H+ (R05068, EC 1.1.1.86). Catalysed by ketol-acid reductoisomerase: KR76_19185.
9. (R)-2,3-Dihydroxy-3-methylpentanoate => (S)-3-Methyl-2-oxopentanoic acid. (R)-2,3-Dihydroxy-3-methylpentanoate <=> (S)-3-Methyl-2-oxopentanoic acid + H2O (R05070, EC 4.2.1.9). Catalysed by dihydroxy-acid dehydratase: KR76_19265.
10. (S)-3-Methyl-2-oxopentanoic acid => L-Isoleucine. Reaction R02199. No gene is listed for this step.

[Leucine biosynthesis, 2-oxoisovalerate => 2-oxoisocaproate (module M00432, complete in this genome)]
1. 3-Methyl-2-oxobutanoic acid + Acetyl-CoA => alpha-Isopropylmalate. alpha-Isopropylmalate + CoA <=> Acetyl-CoA + 3-Methyl-2-oxobutanoic acid + H2O (R01213, EC 2.3.3.13). Catalysed by 2-isopropylmalate synthase: KR76_19010.
2. alpha-Isopropylmalate <=> (2R,3S)-3-Isopropylmalate. alpha-Isopropylmalate <=> 2-Isopropylmaleate + H2O (R03968, EC 4.2.1.33). Catalysed by 3-isopropylmalate/(R)-2-methylmalate dehydratase small subunit: KR76_18450. Then: (2R,3S)-3-Isopropylmalate <=> 2-Isopropylmaleate + H2O (R04001, EC 4.2.1.33). Catalysed by 3-isopropylmalate/(R)-2-methylmalate dehydratase small subunit: KR76_18450.
3. (2R,3S)-3-Isopropylmalate => 4-Methyl-2-oxopentanoate. (2R,3S)-3-Isopropylmalate + NAD+ <=> (2S)-2-Isopropyl-3-oxosuccinate + NADH + H+ (R04426, EC 1.1.1.85). Catalysed by 3-isopropylmalate dehydrogenase: KR76_19035. Then: 4-Methyl-2-oxopentanoate + CO2 <=> (2S)-2-Isopropyl-3-oxosuccinate (R01652). Non-enzymatic.

[Further reactions]
L-Threonine => 2-Oxobutanoate. L-Threonine <=> 2-Oxobutanoate + Ammonia (R00996, EC 4.3.1.19). Catalysed by threonine dehydratase: KR76_23620.
(R)-2-Methylmalate => 2-Methylmaleate. (R)-2-Methylmalate <=> 2-Methylmaleate + H2O (R03896, EC 4.2.1.35). Catalysed by 3-isopropylmalate/(R)-2-methylmalate dehydratase small subunit: KR76_18450.
2-Methylmaleate => D-erythro-3-Methylmalate. 2-Methylmaleate + H2O <=> D-erythro-3-Methylmalate (R03898, EC 4.2.1.35). Catalysed by 3-isopropylmalate/(R)-2-methylmalate dehydratase small subunit: KR76_18450.
D-erythro-3-Methylmalate => 2-Oxobutanoate. 2-Oxobutanoate + CO2 + NADH + H+ <=> D-erythro-3-Methylmalate + NAD+ (R00994, EC 1.1.1.85). Catalysed by 3-isopropylmalate dehydrogenase: KR76_19035.
3-Methyl-2-oxobutanoic acid <=> L-Valine. L-Valine + Pyruvate <=> 3-Methyl-2-oxobutanoic acid + L-Alanine (R01215, EC 2.6.1.66). Catalysed by alanine-synthesizing transaminase: KR76_27620.

[Modules complete in this genome]
Valine/isoleucine biosynthesis, pyruvate => valine / 2-oxobutanoate => isoleucine (M00019)
Isoleucine biosynthesis, threonine => 2-oxobutanoate => isoleucine (M00570)
Leucine biosynthesis, 2-oxoisovalerate => 2-oxoisocaproate (M00432)
